Biosynthesis of various plant secondary metabolites - Marinobacter flavimaris
KEGG pathway mfli00999
Organism: Marinobacter flavimaris (Prokaryotes > Bacteria > other Gammaproteobacteria > Marinobacter)
Projected from a reference pathway through KEGG orthologs, so not all of it need apply to this organism.
Only part of this genome's gene assignments is listed here.
Class: Metabolism > Biosynthesis of other secondary metabolites

Reactions:
* L-Methionine => S-Adenosyl-L-methionine. Orthophosphate + Diphosphate + S-Adenosyl-L-methionine <=> ATP + L-Methionine + H2O (R00177, EC 2.5.1.6). Catalysed by S-adenosylmethionine synthetase: metK (ACGK9W_12590).
* 3-Dehydroshikimate => 3,5-Dehydroshikimate. 3-Dehydroshikimate + NADP+ <=> 3,5-Dehydroshikimate + NADPH + H+ (R12885, EC 1.1.1.25). Catalysed by shikimate dehydrogenase: aroE (ACGK9W_16925).
